Chlorophyll biosynthesis in Roseicella frigidaeris

Class: Porphyrin-containing compound metabolism. Proteins placed by automatic annotation (unreviewed entries).

Member: magnesium-protoporphyrin IX monomethyl ester (oxidative) cyclase (EC 1.14.13.81). Genes: acsF (DOO78_17980, A0A327M5X3)
  Mg-protoporphyrin IX 13-monomethyl ester + 3 NADPH + 3 O2 + 2 H(+) = 3,8-divinyl protochlorophyllide a + 3 NADP(+) + 5 H2O [RHEA:33235]
